Pathway: Amino sugar and nucleotide sugar metabolism - Aspergillus flavus
KEGG pathway afv00520
Organism: Aspergillus flavus (Eukaryotes > Fungi > Ascomycetes > Eurotiomycetes)
Genes are placed on KEGG's reference pathway by orthology. The organism may not use every step.
Class: Metabolism > Carbohydrate metabolism

[UDP-GlcNAc biosynthesis, eukaryotes, Fru-6P => UDP-GlcNAc (module M00892, complete in this genome)]
1. D-Fructose 6-phosphate => D-Glucosamine 6-phosphate. L-Glutamine + D-Fructose 6-phosphate <=> L-Glutamate + D-Glucosamine 6-phosphate (R00768, EC 2.6.1.16). Catalysed by glutamine---fructose-6-phosphate transaminase (isomerizing): AFLA_001693.
2. D-Glucosamine 6-phosphate => N-Acetyl-D-glucosamine 6-phosphate. Acetyl-CoA + D-Glucosamine 6-phosphate <=> CoA + N-Acetyl-D-glucosamine 6-phosphate (R02058, EC 2.3.1.4). Catalysed by glucosamine-phosphate N-acetyltransferase: AFLA_009347.
3. N-Acetyl-D-glucosamine 6-phosphate <=> N-Acetyl-alpha-D-glucosamine 1-phosphate (R08193, EC 5.4.2.3). Catalysed by phosphoacetylglucosamine mutase: AFLA_012543.
4. N-Acetyl-alpha-D-glucosamine 1-phosphate => UDP-N-acetyl-alpha-D-glucosamine. UTP + N-Acetyl-alpha-D-glucosamine 1-phosphate <=> Diphosphate + UDP-N-acetyl-alpha-D-glucosamine (R00416, EC 2.7.7.23). Catalysed by UDP-N-acetylglucosamine/UDP-N-acetylgalactosamine diphosphorylase: AFLA_009078.

[UDP-Glc biosynthesis, Glc => UDP-Glc (module M00549, complete in this genome)]
1. alpha-D-Glucose => alpha-D-Glucose 6-phosphate. ATP + alpha-D-Glucose <=> ADP + alpha-D-Glucose 6-phosphate (R01786, EC 2.7.1.1). Catalysed by hexokinase: AFLA_002775, AFLA_009327, AFLA_012843.
2. alpha-D-Glucose 6-phosphate <=> D-Glucose 1-phosphate. D-Glucose 1-phosphate <=> alpha-D-Glucose 6-phosphate (R00959, EC 5.4.2.2). Catalysed by phosphoglucomutase: AFLA_000938, AFLA_007872.
3. D-Glucose 1-phosphate <=> UDP-glucose. UTP + D-Glucose 1-phosphate <=> Diphosphate + UDP-glucose (R00289, EC 2.7.7.9). Catalysed by UTP--glucose-1-phosphate uridylyltransferase: AFLA_009042.

[GDP-Man biosynthesis, Man => GDP-Man (module M01015, complete in this genome)]
1. D-Mannose => D-Mannose 6-phosphate. ATP + D-Mannose <=> ADP + D-Mannose 6-phosphate (R01326, EC 2.7.1.1). Catalysed by hexokinase: AFLA_002775, AFLA_009327, AFLA_012843.
2. D-Mannose 6-phosphate <=> D-Mannose 1-phosphate (R01818, EC 5.4.2.8). Catalysed by phosphomannomutase: AFLA_008436; phosphomannomutase: AFLA_001664.
3. D-Mannose 1-phosphate <=> GDP-mannose. GTP + D-Mannose 1-phosphate <=> Diphosphate + GDP-mannose (R00885, EC 2.7.7.13). Catalysed by mannose-1-phosphate guanylyltransferase: AFLA_000603, AFLA_001503.

[UDP-Gal biosynthesis, Gal => UDP-Gal (module M00554, complete in this genome)]
1. alpha-D-Galactose => alpha-D-Galactose 1-phosphate. ATP + alpha-D-Galactose <=> ADP + alpha-D-Galactose 1-phosphate (R01092, EC 2.7.1.6). Catalysed by galactokinase: AFLA_001122.
2. alpha-D-Galactose 1-phosphate <=> UDP-alpha-D-galactose. UDP-glucose + alpha-D-Galactose 1-phosphate <=> D-Glucose 1-phosphate + UDP-alpha-D-galactose (R00955, EC 2.7.7.12). Catalysed by UDPglucose--hexose-1-phosphate uridylyltransferase: AFLA_005790.

[UDP-Galf biosynthesis, UDP-Glc => UDP-Galf (module M01004, complete in this genome)]
1. UDP-glucose <=> UDP-alpha-D-galactose (R00291, EC 5.1.3.2). Catalysed by UDP-glucose 4-epimerase: AFLA_004310, AFLA_013940.
2. UDP-alpha-D-galactose <=> UDP-alpha-D-galactofuranose (R00505, EC 5.4.99.9). Catalysed by UDP-galactopyranose mutase: AFLA_002569.

[UDP-Xyl/L-Ara biosynthesis, UDP-Glc => UDP-Xyl => UDP-L-Ala (module M00997, partly present)]
1. UDP-glucose => UDP-glucuronate. UDP-glucose + H2O + 2 NAD+ <=> UDP-glucuronate + 2 NADH + 2 H+ (R00286, EC 1.1.1.22). Catalysed by UDPglucose 6-dehydrogenase: AFLA_003793, AFLA_012681, AFLA_013605.
2. UDP-glucuronate => UDP-D-xylose. UDP-glucuronate <=> UDP-D-xylose + CO2 (R01384, EC 4.1.1.35). Catalysed by UDP-glucuronate decarboxylase: AFLA_000889, AFLA_012682.
3. UDP-D-xylose <=> UDP-L-arabinose. Reaction R01473. No gene is listed for this step.

[Further reactions]
- UDP-N-acetyl-3-(1-carboxyvinyl)-D-glucosamine => UDP-N-acetylmuramate. UDP-N-acetylmuramate + NAD+ <=> UDP-N-acetyl-3-(1-carboxyvinyl)-D-glucosamine + NADH + H+ (R03191, EC 1.3.1.98). Catalysed by UDP-N-acetylmuramate dehydrogenase: AFLA_012123.
- UDP-N-acetyl-3-(1-carboxyvinyl)-D-glucosamine => UDP-N-acetylmuramate. UDP-N-acetylmuramate + NADP+ <=> UDP-N-acetyl-3-(1-carboxyvinyl)-D-glucosamine + NADPH + H+ (R03192, EC 1.3.1.98). Catalysed by UDP-N-acetylmuramate dehydrogenase: AFLA_012123.
- N-Acetyl-alpha-D-galactosamine 1-phosphate <=> UDP-N-acetyl-D-galactosamine. UTP + N-Acetyl-alpha-D-galactosamine 1-phosphate <=> Diphosphate + UDP-N-acetyl-D-galactosamine (R10183, EC 2.7.7.83). Catalysed by UDP-N-acetylglucosamine/UDP-N-acetylgalactosamine diphosphorylase: AFLA_009078.
- D-Fructose 6-phosphate <=> D-Mannose 6-phosphate. D-Mannose 6-phosphate <=> D-Fructose 6-phosphate (R00772, EC 5.3.1.8). Catalysed by mannose-6-phosphate isomerase: AFLA_002273, AFLA_007061, AFLA_007839.
- D-Glucosamine 6-phosphate => D-Fructose 6-phosphate. D-Glucosamine 6-phosphate + H2O <=> D-Fructose 6-phosphate + Ammonia (R00765, EC 3.5.99.6). Catalysed by glucosamine-6-phosphate deaminase: AFLA_013503.
- UDP-N-acetyl-alpha-D-glucosamine => Chitin. UDP-N-acetyl-alpha-D-glucosamine + Chitin <=> UDP + Chitin (R02335, EC 2.4.1.16). Catalysed by chitin synthase: AFLA_001797, AFLA_003386, AFLA_004192, AFLA_005118, AFLA_005966, AFLA_005967, AFLA_006087, AFLA_009836, AFLA_012947.
- Chitin => N-Acetyl-D-glucosamine. Chitin + H2O <=> N-Acetyl-D-glucosamine + Chitin (R01206, EC 3.2.1.14). Catalysed by chitinase: AFLA_001011, AFLA_001225, AFLA_003633, AFLA_006393, AFLA_006720, AFLA_010430, AFLA_011990, AFLA_012016.
- N-Acetyl-D-glucosamine 6-phosphate => D-Glucosamine 6-phosphate. N-Acetyl-D-glucosamine 6-phosphate + H2O <=> D-Glucosamine 6-phosphate + Acetate (R02059, EC 3.5.1.25). Catalysed by N-acetylglucosamine-6-phosphate deacetylase: AFLA_013500.
- D-Glucosamine => D-Glucosamine 6-phosphate. ATP + D-Glucosamine <=> ADP + D-Glucosamine 6-phosphate (R01961, EC 2.7.1.1). Catalysed by hexokinase: AFLA_002775, AFLA_009327, AFLA_012843.
- Chitosan => D-Glucosaminide. Chitosan + H2O <=> D-Glucosaminide + Chitosan (R02833, EC 3.2.1.132). Catalysed by chitosanase: AFLA_007386, AFLA_009147, AFLA_009777.
- D-Glucosaminide => D-Glucosamine. D-Glucosamine + D-Glucosaminide <=> D-Glucosaminide + H2O (R01966, EC 3.2.1.165). Catalysed by exo-1,4-beta-D-glucosaminidase: AFLA_000268.
- Chitin => Chitobiose. Chitin + H2O <=> Chitobiose + Chitin (R02334, EC 3.2.1.14). Catalysed by chitinase: AFLA_001011, AFLA_001225, AFLA_003633, AFLA_006393, AFLA_006720, AFLA_010430, AFLA_011990, AFLA_012016.
- Chitobiose => N-Acetyl-D-glucosamine. Chitobiose + H2O <=> 2 N-Acetyl-D-glucosamine (R00022, EC 3.2.1.52). Catalysed by beta-N-acetylhexosaminidase: AFLA_000944, AFLA_013504; hexosaminidase: AFLA_003450, AFLA_004817, AFLA_006498.
- N-Acetylmuramic acid 6-phosphate <=> N-Acetyl-D-glucosamine 6-phosphate. (R)-Lactate + N-Acetyl-D-glucosamine 6-phosphate <=> N-Acetylmuramic acid 6-phosphate + H2O (R08555, EC 4.2.1.126). Catalysed by N-acetylmuramic acid 6-phosphate etherase: AFLA_011843.
- alpha-D-Glucose 6-phosphate <=> beta-D-Fructose 6-phosphate (R02740, EC 5.3.1.9). Catalysed by glucose-6-phosphate isomerase: AFLA_008062.
- alpha-D-Glucose 6-phosphate <=> D-Fructose 6-phosphate (R13199, EC 5.3.1.9). Catalysed by glucose-6-phosphate isomerase: AFLA_008062.
- 1,4-beta-D-Xylan => D-Xylose. D-Xylose + 1,4-beta-D-Xylan <=> 1,4-beta-D-Xylan + H2O (R01433, EC 3.2.1.37). Catalysed by xylan 1,4-beta-xylosidase: AFLA_003808, AFLA_007503, AFLA_013398.
- Arabinan => L-Arabinose. Arabinan + H2O <=> Arabinan + L-Arabinose (R01762, EC 3.2.1.55). Catalysed by alpha-L-arabinofuranosidase: AFLA_002015, AFLA_008941, AFLA_009189, AFLA_009930; non-reducing end alpha-L-arabinofuranosidase: AFLA_006351.
- D-Fructose => D-Fructose 6-phosphate. ATP + D-Fructose <=> ADP + D-Fructose 6-phosphate (R00760, EC 2.7.1.1). Catalysed by hexokinase: AFLA_002775, AFLA_009327, AFLA_012843.

[Compounds on the reference map, across all species]
UDP-glucose; D-Glucose; UDP-N-acetyl-alpha-D-glucosamine; UDP-alpha-D-galactose; D-Fructose 6-phosphate; D-Fructose; GDP-mannose; D-Glucose 1-phosphate; CMP-N-acetylneuraminate; N-Acetyl-D-glucosamine; D-Mannose; UDP-glucuronate; D-Xylose; UDP-D-xylose; D-Glucuronate; UDP-N-acetyl-D-galactosamine; D-Arabinose; L-Arabinose; alpha-D-Glucose; N-Acetylneuraminate; D-Mannose 6-phosphate; GDP-L-fucose; D-Glucosamine; D-Galacturonate; D-Glucosamine 6-phosphate; N-Acetyl-D-glucosamine 6-phosphate; GDP-glucose; alpha-D-Galactose 1-phosphate; Chitin; ADP-glucose; CDP-glucose; UDP-D-galacturonate; D-Mannose 1-phosphate; N-Acetyl-D-mannosamine; alpha-D-Glucose 6-phosphate; Pectin; Chitosan; UDP-L-arabinose; GDP-D-mannuronate; alpha-D-Galactose; Ferricytochrome b5; Ferrocytochrome b5; L-Fucose; UDP-N-acetylmuramate; N-Acetyl-D-galactosamine; UDP-N-acetyl-D-mannosamine; CDP-4-dehydro-6-deoxy-D-glucose; GDP-4-dehydro-6-deoxy-D-mannose; UDP-apiose; Chitobiose; CDP-abequose; UDP-L-rhamnose; GDP-L-galactose; 1,4-beta-D-Xylan; Arabinan; N-Acetylmuramate; GDP-6-deoxy-D-talose; L-Fucose 1-phosphate; GDP-6-deoxy-D-mannose; N-Glycoloyl-neuraminate; CDP-3,6-dideoxy-D-glucose; CDP-3,6-dideoxy-D-mannose; CMP-N-glycoloylneuraminate; UDP-alpha-D-galactofuranose; beta-L-Arabinose 1-phosphate; 1-Phospho-alpha-D-galacturonate; UDP-4-dehydro-6-deoxy-D-glucose; N-Acetyl-D-mannosamine 6-phosphate; CDP-4-dehydro-3,6-dideoxy-D-glucose; N-Acetyl-alpha-D-glucosamine 1-phosphate; UDP-N-acetyl-2-amino-2-deoxy-D-glucuronate; UDP-2-acetamido-4-dehydro-2,6-dideoxyglucose; UDP-2-acetamido-4-amino-2,4,6-trideoxy-alpha-D-glucose; UDP-N-acetyl-3-(1-carboxyvinyl)-D-glucosamine; D-Glucuronate 1-phosphate; D-Glucosaminide; alpha-D-Glucosamine 1-phosphate; UDP-N-acetyl-D-mannosaminouronate; N-Acetylneuraminate 9-phosphate; D-Galactosamine 6-phosphate; UDP-6-sulfoquinovose; UDP-N-acetyl-D-galactosaminuronic acid; GDP-L-gulose; UDP-L-Ara4N; UDP-L-Ara4FN; UDP-L-Ara4O; Undecaprenyl phosphate alpha-L-Ara4FN; Undecaprenyl phosphate alpha-L-Ara4N; alpha-D-Arabinopyranose 1-phosphate; N-Acetylmuramic acid 6-phosphate; GDP-D-arabinopyranose; CDP-4-dehydro-3,6-dideoxy-D-glucose epimer; CDP-ascarylose; UDP-4-keto-rhamnose; N-Acetyl-alpha-D-galactosamine 1-phosphate; UDP-L-arabinofuranose; UDP-2,3-diacetamido-2,3-dideoxy-alpha-D-glucuronate; UDP-2,3-diacetamido-2,3-dideoxy-alpha-D-mannuronate; 1,6-Anhydro-N-acetyl-beta-muramate; UDP-2-acetamido-2,6-dideoxy-beta-L-arabino-hexos-4-ulose; UDP-4-amino-4,6-dideoxy-N-acetyl-beta-L-altrosamine; UDP-2,4-bis(acetamido)-2,4,6-trideoxy-beta-L-altropyranose; 2,4-Bis(acetamido)-2,4,6-trideoxy-beta-L-altropyranose; Pseudaminic acid; CMP-pseudaminic acid; UDP-N,N'-diacetylbacillosamine; UDP-2-acetamido-3-amino-2,3-dideoxy-alpha-D-glucuronate; UDP-2-acetamido-2-deoxy-alpha-D-ribo-hex-3-uluronate; N,N'-Diacetyllegionaminate; CMP-N,N'-diacetyllegionaminate; 2,4-Diacetamido-2,4,6-trideoxy-D-mannopyranose; GDP-4-amino-4,6-dideoxy-alpha-D-mannose; GDP-4-acetamido-4,6-dideoxy-alpha-D-mannose; 3-Deoxy-D-glycero-D-galacto-non-2-ulopyranosonate; N-Acetylmuramic acid alpha-1-phosphate; 3-Deoxy-D-glycero-D-galacto-non-2-ulopyranosonate 9-phosphate; CMP-3-deoxy-D-glycero-D-galacto-non-2-ulopyranosonate; alpha-D-Galactosamine 1-phosphate

[Modules complete in this genome]
- UDP-Glc biosynthesis, Glc => UDP-Glc (M00549)
- UDP-Gal biosynthesis, Gal => UDP-Gal (M00554)
- UDP-GlcNAc biosynthesis, eukaryotes, Fru-6P => UDP-GlcNAc (M00892)
- UDP-Galf biosynthesis, UDP-Glc => UDP-Galf (M01004)
- GDP-Man biosynthesis, Man => GDP-Man (M01015)
- GDP-Man biosynthesis, Fru-6P => GDP-Man (M01000)

[Related pathways]
- Glycolysis / Gluconeogenesis; Pentose and glucuronate interconversions; Fructose and mannose metabolism; Galactose metabolism; Ascorbate and aldarate metabolism; Starch and sucrose metabolism; N-Glycan biosynthesis
